Organism: Tarenaya hassleriana
Source: MapMan bin assignment (PLAZA 5.0)

Genes assigned to this bin (3):
- THA.LOC104801730
- THA.LOC104818290
- THA.LOC104819420

MapMan bin: RNA processing > mRNA sequestration > ribonuclease (TSN)
Identifier: 16.8.5
Parent bin: RNA processing > mRNA sequestration
